A KEGG organism pathway
Organism: Microbacterium caowuchunii (Prokaryotes > Bacteria > Actinomycetota > Microbacterium)
Derived from the reference map by orthology, which does not show that the pathway is active here.

Reaction sequence 1
1) Acetyl-CoA <=> Acetyl phosphate. Acetyl-CoA + Orthophosphate <=> CoA + Acetyl phosphate (R00230, EC 2.3.1.8). Catalysed by phosphate acetyltransferase: F6J84_03690.
2) Acetyl phosphate <=> Acetate. ATP + Acetate <=> ADP + Acetyl phosphate (R00315, EC 2.7.2.1). Catalysed by acetate kinase: F6J84_03695.

Further reactions
L-Cysteate => Taurine. L-Cysteate <=> Taurine + CO2 (R01682, EC 4.1.1.15). Catalysed by glutamate decarboxylase: F6J84_01100, F6J84_01570.
2-Oxoglutarate + Taurine => L-Glutamate + Sulfoacetaldehyde. Taurine + 2-Oxoglutarate <=> Sulfoacetaldehyde + L-Glutamate (R01684, EC 2.6.1.55). Catalysed by taurine---2-oxoglutarate transaminase: F6J84_01925.
L-Alanine <=> Pyruvate. L-Alanine + NAD+ + H2O <=> Pyruvate + Ammonia + NADH + H+ (R00396, EC 1.4.1.1). Catalysed by alanine dehydrogenase: ald (F6J84_01740).
3-Sulfino-L-alanine => Hypotaurine. 3-Sulfino-L-alanine <=> Hypotaurine + CO2 (R02466, EC 4.1.1.15). Catalysed by glutamate decarboxylase: F6J84_01100, F6J84_01570.

This pathway is Taurine and hypotaurine metabolism - Microbacterium caowuchunii.
KEGG pathway mcaw00430
Class: Metabolism > Metabolism of other amino acids

Modules complete in this genome
Phosphate acetyltransferase-acetate kinase pathway, acetyl-CoA => acetate (M00579)
